Organism: Ruegeria meonggei. Proteins placed by automatic annotation (unreviewed entries).

Sub-pathway: 5-phospho-alpha-D-ribose 1-diphosphate from D-ribose 5-phosphate (route I)
Step 1 of 1: ribose-phosphate diphosphokinase (EC 2.7.6.1). Genes: prs (RUM8411_00891, A0A1X6YJL3)
  D-ribose 5-phosphate + ATP = 5-phospho-alpha-D-ribose 1-diphosphate + AMP + H(+) [RHEA:15609]

Sub-pathway: 5-phospho-alpha-D-ribose 1-diphosphate from D-ribose 5-phosphate (route II)
Step 3 of 3: ribose 1,5-bisphosphate phosphokinase (EC 2.7.4.23). Genes: phnN (RUM8411_03869, A0A1X7A923)
  alpha-D-ribose 1,5-bisphosphate + ATP = 5-phospho-alpha-D-ribose 1-diphosphate + ADP [RHEA:20109]

Not placed at a step:
Member: phosphopentomutase (EC 5.4.2.7). Genes: deoB (RUM8411_00533, A0A1X6YBJ4)
  alpha-D-ribose 1-phosphate = D-ribose 5-phosphate [RHEA:18793]
  2-deoxy-alpha-D-ribose 1-phosphate = 2-deoxy-D-ribose 5-phosphate [RHEA:27658]

Pathway: 5-phospho-alpha-D-ribose 1-diphosphate biosynthesis (metabolic intermediate biosynthesis) in Ruegeria meonggei.
